Pathway: Carbapenem biosynthesis - Paralcaligenes sp. KSB-10
KEGG pathway park00332
Organism: Paralcaligenes sp. KSB-10 (Prokaryotes > Bacteria > Betaproteobacteria > Paralcaligenes)
The steps and any description are KEGG's general ones. This genome's genes are matched to them by orthology.
Class: Metabolism > Biosynthesis of other secondary metabolites

## Reactions
- L-Glutamate => L-Glutamyl 5-phosphate. ATP + L-Glutamate <=> ADP + L-Glutamyl 5-phosphate (R00239, EC 2.7.2.11). Catalysed by glutamate 5-kinase: proB (LSG25_12080).
- L-Glutamyl 5-phosphate => L-Glutamate 5-semialdehyde. L-Glutamate 5-semialdehyde + Orthophosphate + NADP+ <=> L-Glutamyl 5-phosphate + NADPH + H+ (R03313, EC 1.2.1.41). Catalysed by glutamate-5-semialdehyde dehydrogenase: LSG25_06210.
